Organism: Allium sativum
Source: MapMan bin assignment (PLAZA 5.0)

Genes assigned to this bin (6):
Asa3G01934 Asa7G01021 Asa8G00077 Asa8G04789 Asa8G04939 Asa8G04972

MapMan bin: Coenzyme metabolism > prenylquinone biosynthesis > 4-hydroxybenzoate biosynthesis > p-coumarate:CoA ligase (4CL)
Identifier: 7.8.1.1
Parent bin: Coenzyme metabolism > prenylquinone biosynthesis > 4-hydroxybenzoate biosynthesis
